Organism: Zhongshania aliphaticivorans. Proteins placed by automatic annotation (unreviewed entries).

Sub-pathway: 5-aminolevulinate from L-glutamyl-tRNA(Glu)
Step 1 of 2: glutamyl-tRNA reductase (EC 1.2.1.70). Genes: hemA (IHBHHGIJ_00515, A0A5S9N3J6)
  (S)-4-amino-5-oxopentanoate + tRNA(Glu) + NADP(+) = L-glutamyl-tRNA(Glu) + NADPH + H(+) [RHEA:12344]
Step 2 of 2: glutamate-1-semialdehyde 2,1-aminomutase (EC 5.4.3.8). Genes: hemL (IHBHHGIJ_03617, A0A5S9Q9Z2)
  (S)-4-amino-5-oxopentanoate = 5-aminolevulinate [RHEA:14265]

Sub-pathway: coproporphyrinogen-III from 5-aminolevulinate
Step 1 of 4: porphobilinogen synthase (EC 4.2.1.24). Genes: hemB (IHBHHGIJ_03616, A0A5S9QVP1)
  2 5-aminolevulinate = porphobilinogen + 2 H2O + H(+) [RHEA:24064]
Step 2 of 4: hydroxymethylbilane synthase (EC 2.5.1.61). Genes: hemC (IHBHHGIJ_03563, A0A5S9PET5)
  4 porphobilinogen + H2O = hydroxymethylbilane + 4 NH4(+) [RHEA:13185]
Step 3 of 4: uroporphyrinogen-III synthase (EC 4.2.1.75). Genes: hemD (IHBHHGIJ_03564, A0A5S9QAM6)
  hydroxymethylbilane = uroporphyrinogen III + H2O [RHEA:18965]
Step 4 of 4: uroporphyrinogen decarboxylase (EC 4.1.1.37). Genes: hemE (IHBHHGIJ_00454, A0A5S9N444)
  uroporphyrinogen III + 4 H(+) = coproporphyrinogen III + 4 CO2 [RHEA:19865]

Sub-pathway: protoporphyrinogen-IX from coproporphyrinogen-III (AdoMet route)
Step 1 of 1: coproporphyrinogen dehydrogenase (EC 1.3.98.3). Genes: hemN_1 (IHBHHGIJ_02021, A0A5S9P3K7)
  coproporphyrinogen III + 2 S-adenosyl-L-methionine = protoporphyrinogen IX + 2 5'-deoxyadenosine + 2 L-methionine + 2 CO2 [RHEA:15425]

Sub-pathway: protoporphyrinogen-IX from coproporphyrinogen-III (O2 route)
Step 1 of 1: coproporphyrinogen oxidase (EC 1.3.3.3). Genes: hemF (IHBHHGIJ_02791, A0A5S9PLZ0)
  coproporphyrinogen III + O2 + 2 H(+) = protoporphyrinogen IX + 2 CO2 + 2 H2O [RHEA:18257]

Sub-pathway: protoporphyrin-IX from protoporphyrinogen-IX
Step 1 of 1. Genes: IHBHHGIJ_03618 (A0A5S9QC23)
  protoporphyrinogen IX + 3 A = protoporphyrin IX + 3 AH2 [RHEA:62000]

Pathway: protoporphyrin-IX biosynthesis (porphyrin-containing compound metabolism) in Zhongshania aliphaticivorans.
